# Phospholipase D signaling pathway - Felis catus (domestic cat)
KEGG pathway fca04072
Organism: Felis catus (domestic cat) (Eukaryotes > Animals > Mammals > Carnivora)
Genes are placed on KEGG's reference pathway by orthology. The organism may not use every step.
Class: Environmental Information Processing > Signal transduction

Phospholipase D (PLD) is an essential enzyme responsible for the production of the lipid second messenger phosphatidic acid (PA), which is involved in fundamental cellular processes, including membrane trafficking, actin cytoskeleton remodeling, cell proliferation and cell survival. PLD activity can be stimulated by a large number of cell surface receptors and is elaborately regulated by intracellular factors, including protein kinase C isoforms, small GTPases of the ARF, Rho and Ras families and the phosphoinositide, phosphatidylinositol 4,5-bisphosphate (PIP2). The PLD-produced PA activates signaling proteins and acts as a node within the membrane to which signaling proteins translocate. Several signaling proteins, including Raf-1 and mTOR, directly bind PA to mediate translocation or activation, respectively.

Interactions and regulation (reference wiring, genes placed by orthology)
* Key: -> activation, -| inhibition, => induced expression, =| repressed expression, --- binding, -+- dissociation, ..> indirect effect, -/- lost interaction, ... state change.
* EGF -> EGFR group (EGFR, PDGFRA, PDGFRB, KIT, INSR)
* EGFR group -> GRB2; SHC1 group (SHC1, SHC2, SHC3, SHC4); GAB1/GAB2; PTPN11; PIK3CD group (PIK3CD, PIK3CB, PIK3CA, PIK3R1, PIK3R3, PIK3R2)
* SHC1 group -> SOS1/SOS2
* SOS1/SOS2 -> HRAS group (HRAS, KRAS, NRAS, MRAS, RRAS, RRAS2)
* HRAS group -> RALGDS/102899245 [RALGDS]
* RALGDS/102899245 [RALGDS] -> RALA/RALB
* RALA/RALB -> PLD1/PLD2
* PLD1/PLD2 -> Phosphatidate
* Phosphatidate -> MTOR; SPHK2/SPHK1; RAF1; PIP5K1A/PIP5K1B/PIP5K1C
* RAF1 -> MAP2K1/MAP2K2 (phosphorylation)
* MAP2K1/MAP2K2 -> MAPK1/MAPK3 (phosphorylation)
* SPHK2/SPHK1 -> Sphingosine 1-phosphate
* PIP5K1A/PIP5K1B/PIP5K1C -> 1-Phosphatidyl-D-myo-inositol 4,5-bisphosphate
* 1-Phosphatidyl-D-myo-inositol 4,5-bisphosphate -> PLD1/PLD2
* GRB2 -> SOS1/SOS2
* PTPN11 -> SOS1/SOS2
* GAB1/GAB2 -> SOS1/SOS2
* PIK3CD group -> Phosphatidylinositol-3,4,5-trisphosphate
* Phosphatidylinositol-3,4,5-trisphosphate -> AKT1/AKT3/AKT2; ARF1/ARF6/101089059 [ARF1_2]; RHOA
* AKT1/AKT3/AKT2 -| TSC1/TSC2 (phosphorylation)
* TSC1/TSC2 -| RHEB
* RHEB -> MTOR
* RHOA -> PLD1/PLD2
* ARF1/ARF6/101089059 [ARF1_2] -> PLD1/PLD2
* PDGFA group (PDGFA, PDGFB, PDGFC, PDGFD) -> EGFR group
* KITLG -> EGFR group
* INS -> EGFR group
* PLCG1/PLCG2 -> D-myo-Inositol 1,4,5-trisphosphate; Diacylglycerol
* Diacylglycerol -> PRKCA
* PRKCA -> PLD1/PLD2
* F2 -> AGTR1 group (AGTR1, F2R, GRM1, GRM2, GRM3, GRM4, GRM5, GRM6, GRM7, GRM8, AVPR1A, AVPR1B, AVPR2, LPAR1, LPAR2, LPAR3, LPAR4, LPAR5, LPAR6, PTGFR, CXCR2, 101085650 [CXCR1])
* AGTR1 group -> PLCB2 group (PLCB2, PLCB3, PLCB1, PLCB4) (indirect effect)
* AGTR1 group -> GNA12; GNA13; 101098453 [GNAS]/102900772 [GNAS]
* GNA12 -> PTK2B
* PTK2B -> RHOA
* PLCB2 group -> Diacylglycerol
* 101098453 [GNAS]/102900772 [GNAS] -> ADCY1 group (ADCY1, ADCY2, ADCY3, ADCY4, ADCY5, ADCY6, ADCY7, ADCY8, ADCY9)
* ADCY1 group -> 3',5'-Cyclic AMP
* 3',5'-Cyclic AMP -> RAPGEF3/RAPGEF4
* RAPGEF3/RAPGEF4 -> RRAS/RRAS2
* RRAS/RRAS2 -> PLD1/PLD2
* GNA13 -> PIK3CG/PIK3R5/PIK3R6
* PIK3CG/PIK3R5/PIK3R6 -> Phosphatidylinositol-3,4,5-trisphosphate
* Phosphatidylinositol-3,4,5-trisphosphate -> CYTH3 group (CYTH3, CYTH1, CYTH2, CYTH4)
* CYTH3 group -> ARF1/101089059 [ARF1_2]
* ARF1/101089059 [ARF1_2] -> PLD1/PLD2
* AGT -> AGTR1 group
* FCER1A group (FCER1A, MS4A2, FCER1G, 102902259 [MS4A2], 102902189 [MS4A2], 102902042 [MS4A2]) -> FYN; SYK
* FYN -> GAB2 (phosphorylation)
* GAB2 -> PIK3CD group
* SYK -> GAB2 (phosphorylation)
* AVP -> AGTR1 group
* Prostaglandin F2alpha -> AGTR1 group
* 1-Acyl-sn-glycerol 3-phosphate -> AGTR1 group
* L-Glutamate -> AGTR1 group
* CXCL8/101093854 [IL8] -> AGTR1 group

Genes
* EGF (493978): pro-epidermal growth factor precursor [K04357]
* PDGFA (101087287): platelet-derived growth factor subunit A isoform X1 [K04359]
* PDGFB (100135774): platelet-derived growth factor subunit B isoform X4 [K17386]
* PDGFC (101088742): LOW QUALITY PROTEIN: platelet-derived growth factor C [K05450]
* PDGFD (101084984): platelet-derived growth factor D isoform X1 [K05450]
* KITLG (493937): kit ligand precursor [K05461]
* INS (493804): insulin precursor [K04526]
* EGFR (100510799): epidermal growth factor receptor isoform X1 [K04361; EC 2.7.10.1]
* PDGFRA (101090765): platelet-derived growth factor receptor alpha [K04363; EC 2.7.10.1]
* PDGFRB (101084600): platelet-derived growth factor receptor beta isoform X1 [K05089; EC 2.7.10.1]
* KIT (493766): mast/stem cell growth factor receptor Kit precursor [K05091; EC 2.7.10.1]
* INSR (100127108): insulin receptor isoform X1 [K04527; EC 2.7.10.1]
* GRB2 (101099916): growth factor receptor-bound protein 2 isoform X1 [K04364]
* GAB1 (101088326): GRB2-associated-binding protein 1 isoform X4 [K09593]
* GAB2 (101101410): GRB2-associated-binding protein 2 isoform X2 [K08091]
* SHC1 (101092911): LOW QUALITY PROTEIN: SHC-transforming protein 1 [K06279]
* SHC2 (101083489): SHC-transforming protein 2 isoform X1 [K17447]
* SHC3 (101095865): SHC-transforming protein 3 [K17448]
* SHC4 (101099050): SHC-transforming protein 4 [K17449]
* PTPN11 (101085500): tyrosine-protein phosphatase non-receptor type 11 isoform X1 [K07293; EC 3.1.3.48]
* SOS1 (101098862): son of sevenless homolog 1 isoform X1 [K03099]
* SOS2 (101088847): LOW QUALITY PROTEIN: son of sevenless homolog 2 [K03099]
* HRAS (751103): GTPase HRas isoform X1 [K02833]
* KRAS (751104): GTPase KRas [K07827]
* NRAS (751105): GTPase NRas [K07828]
* MRAS (101092784): ras-related protein M-Ras isoform X2 [K07831]
* RRAS (101096187): ras-related protein R-Ras isoform X1 [K07829]
* RRAS2 (101094623): ras-related protein R-Ras2 isoform X2 [K07830]
* RALGDS (101090558): ral guanine nucleotide dissociation stimulator isoform X2 [K08732]
* 102899245: ral guanine nucleotide dissociation stimulator-like [K08732]
* RALA (101091003): ras-related protein Ral-A [K07834]
* RALB (101080471): ras-related protein Ral-B [K07835]
* PIK3CD (101094274): phosphatidylinositol 4,5-bisphosphate 3-kinase catalytic subunit delta isoform isoform X1 [K00922; EC 2.7.1.153]
* PIK3CB (101091892): LOW QUALITY PROTEIN: phosphatidylinositol 4,5-bisphosphate 3-kinase catalytic subunit beta isoform [K00922; EC 2.7.1.153]
* PIK3CA (101097413): phosphatidylinositol 4,5-bisphosphate 3-kinase catalytic subunit alpha isoform [K00922; EC 2.7.1.153]
* PIK3R1 (100271864): phosphatidylinositol 3-kinase regulatory subunit alpha isoform X3 [K02649]
* PIK3R3 (101093286): phosphatidylinositol 3-kinase regulatory subunit gamma isoform X1 [K02649]
* PIK3R2 (101093586): phosphatidylinositol 3-kinase regulatory subunit beta [K02649]
* AKT1 (101087931): RAC-alpha serine/threonine-protein kinase [K04456; EC 2.7.11.1]
* AKT3 (101092818): RAC-gamma serine/threonine-protein kinase isoform X2 [K04456; EC 2.7.11.1]
* AKT2 (100499544): RAC-beta serine/threonine-protein kinase isoform X1 [K04456; EC 2.7.11.1]
* TSC1 (101101514): hamartin isoform X1 [K07206]
* TSC2 (101082969): LOW QUALITY PROTEIN: tuberin [K07207]
* RHEB (101083160): GTP-binding protein Rheb [K07208]
* MTOR (101098152): serine/threonine-protein kinase mTOR isoform X1 [K07203; EC 2.7.11.1]
* RHOA (101084011): transforming protein RhoA [K04513]
* ARF1 (101100027): ADP-ribosylation factor 1 [K07937]
* 101089059: ADP-ribosylation factor 2 [K07937]
* ARF6 (101093695): ADP-ribosylation factor 6 [K07941]
* PLCG1 (101092925): 1-phosphatidylinositol 4,5-bisphosphate phosphodiesterase gamma-1 isoform X1 [K01116; EC 3.1.4.11]
* PLCG2 (101080675): 1-phosphatidylinositol 4,5-bisphosphate phosphodiesterase gamma-2 [K05859; EC 3.1.4.11]
* FCER1A (101094323): high affinity immunoglobulin epsilon receptor subunit alpha [K08089]
* MS4A2 (101101505): high affinity immunoglobulin epsilon receptor subunit beta [K08090]
* 102902259: high affinity immunoglobulin epsilon receptor subunit beta isoform X2 [K08090]
* 102902189: membrane-spanning 4-domains subfamily A member 3-like [K08090]
* 102902042: membrane-spanning 4-domains subfamily A member 3-like [K08090]
* FCER1G (101089236): high affinity immunoglobulin epsilon receptor subunit gamma [K07983]
* FYN (101085720): tyrosine-protein kinase Fyn isoform X1 [K05703; EC 2.7.10.2]
* SYK (101087013): tyrosine-protein kinase SYK isoform X3 [K05855; EC 2.7.10.2]
* PRKCA (101086433): protein kinase C alpha type isoform X1 [K02677; EC 2.7.11.13]
* PLD1 (101084052): phospholipase D1 isoform X3 [K01115; EC 3.1.4.4]
* PLD2 (101092214): phospholipase D2 [K01115; EC 3.1.4.4]
* PLA2G4E (101082828): cytosolic phospholipase A2 epsilon isoform X1 [K16342; EC 3.1.1.4]
* PLA2G4A (101082033): cytosolic phospholipase A2 isoform X1 [K16342; EC 3.1.1.4]
* 101083342: cytosolic phospholipase A2 beta isoform X1 [K16342; EC 3.1.1.4]
* PLA2G4F (101082574): cytosolic phospholipase A2 zeta isoform X1 [K16342; EC 3.1.1.4]
* PLA2G4D (101082829): cytosolic phospholipase A2 delta [K16342; EC 3.1.1.4]
* AGPAT1 (101096064): 1-acyl-sn-glycerol-3-phosphate acyltransferase alpha isoform X1 [K13509; EC 2.3.1.51]
* AGPAT2 (101094635): 1-acyl-sn-glycerol-3-phosphate acyltransferase beta isoform X1 [K13509; EC 2.3.1.51]
* AGPAT4 (101095498): 1-acyl-sn-glycerol-3-phosphate acyltransferase delta isoform X5 [K13523; EC 2.3.1.51, 2.3.1.-]
* AGPAT3 (101083195): 1-acyl-sn-glycerol-3-phosphate acyltransferase gamma isoform X1 [K13523; EC 2.3.1.51, 2.3.1.-]
* AGPAT5 (101082814): 1-acyl-sn-glycerol-3-phosphate acyltransferase epsilon [K19007; EC 2.3.1.51]
* SPHK2 (101081345): sphingosine kinase 2 isoform X2 [K04718; EC 2.7.1.91]
* SPHK1 (101084918): sphingosine kinase 1 isoform X2 [K04718; EC 2.7.1.91]
* RAF1 (101096047): RAF proto-oncogene serine/threonine-protein kinase isoform X2 [K04366; EC 2.7.11.1]
* MAP2K1 (101081387): dual specificity mitogen-activated protein kinase kinase 1 isoform X2 [K04368; EC 2.7.12.2]
* MAP2K2 (101100281): dual specificity mitogen-activated protein kinase kinase 2 isoform X1 [K04369; EC 2.7.12.2]
* MAPK1 (101087614): mitogen-activated protein kinase 1 [K04371; EC 2.7.11.24]
* MAPK3 (101087958): mitogen-activated protein kinase 3 [K04371; EC 2.7.11.24]
* PIP5K1A (101098154): LOW QUALITY PROTEIN: phosphatidylinositol 4-phosphate 5-kinase type-1 alpha [K00889; EC 2.7.1.68]
* PIP5K1B (101081420): phosphatidylinositol 4-phosphate 5-kinase type-1 beta isoform X3 [K00889; EC 2.7.1.68]
* PIP5K1C (101097791): phosphatidylinositol 4-phosphate 5-kinase type-1 gamma isoform X1 [K00889; EC 2.7.1.68]
* DGKZ (101087348): diacylglycerol kinase zeta isoform X1 [K00901; EC 2.7.1.107]
* DGKD (101085397): diacylglycerol kinase delta isoform X2 [K00901; EC 2.7.1.107]
* DGKA (101092526): diacylglycerol kinase alpha isoform X2 [K00901; EC 2.7.1.107]
* DGKH (101087806): diacylglycerol kinase eta isoform X5 [K00901; EC 2.7.1.107]
* DGKE (101101267): diacylglycerol kinase epsilon [K00901; EC 2.7.1.107]
* DGKI (101088826): diacylglycerol kinase iota isoform X4 [K00901; EC 2.7.1.107]
* DGKG (101100829): diacylglycerol kinase gamma [K00901; EC 2.7.1.107]
* DGKQ (101096148): diacylglycerol kinase theta [K00901; EC 2.7.1.107]
* DGKB (101082138): diacylglycerol kinase beta isoform X1 [K00901; EC 2.7.1.107]
* DGKK (101085603): diacylglycerol kinase kappa [K00901; EC 2.7.1.107]
* PLPP1 (101088547): phospholipid phosphatase 1 isoform X2 [K01080; EC 3.1.3.4, 3.1.3.113, 3.1.3.114, 3.1.3.115]
* PLPP2 (101088986): phospholipid phosphatase 2 isoform X4 [K01080; EC 3.1.3.4, 3.1.3.113, 3.1.3.114, 3.1.3.115]
* PLPP3 (101095760): phospholipid phosphatase 3 isoform X3 [K01080; EC 3.1.3.4, 3.1.3.113, 3.1.3.114, 3.1.3.115]
* F2 (101090463): prothrombin [K01313; EC 3.4.21.5]
* AGT (101093714): angiotensinogen [K09821]
* AVP (101096305): vasopressin-neurophysin 2-copeptin [K05242]
* 101093854: interleukin-8-like [K10030]
* CXCL8 (493836): interleukin-8 precursor [K10030]
* AGTR1 (101082936): type-1 angiotensin II receptor [K04166]
* F2R (101100861): proteinase-activated receptor 1 [K03914]
* GRM1 (101094104): metabotropic glutamate receptor 1 isoform X2 [K04603]
* GRM2 (101098611): metabotropic glutamate receptor 2 isoform X1 [K04605]
* GRM3 (101095810): metabotropic glutamate receptor 3 isoform X1 [K04606]
* GRM4 (101094419): metabotropic glutamate receptor 4 isoform X6 [K04607]
* GRM5 (101091895): metabotropic glutamate receptor 5 isoform X1 [K04604]
* GRM6 (101097449): metabotropic glutamate receptor 6 isoform X2 [K04608]
* GRM7 (101090088): metabotropic glutamate receptor 7 isoform X1 [K04609]
* GRM8 (101098127): metabotropic glutamate receptor 8 isoform X1 [K04610]
* AVPR1A (101100229): vasopressin V1a receptor [K04226]
* AVPR1B (101088713): vasopressin V1b receptor [K04227]
* AVPR2 (101082135): vasopressin V2 receptor isoform X2 [K04228]
* LPAR1 (101092556): lysophosphatidic acid receptor 1 [K04289]
* LPAR2 (101100950): lysophosphatidic acid receptor 2 [K04291]
* LPAR3 (101097996): lysophosphatidic acid receptor 3 [K04294]
* LPAR4 (101087973): lysophosphatidic acid receptor 4 [K04275]
* LPAR5 (102899848): lysophosphatidic acid receptor 5 [K08390]
* LPAR6 (101095629): lysophosphatidic acid receptor 6 [K04273]
* PTGFR (493933): prostaglandin F2-alpha receptor [K04262]
* 101085650: C-X-C chemokine receptor type 2 [K04175]
* CXCR2 (101085396): C-X-C chemokine receptor type 2 [K05050]
* PLCB2 (101090942): 1-phosphatidylinositol 4,5-bisphosphate phosphodiesterase beta-2 isoform X1 [K05858; EC 3.1.4.11]
* PLCB3 (101092961): 1-phosphatidylinositol 4,5-bisphosphate phosphodiesterase beta-3 isoform X1 [K05858; EC 3.1.4.11]
* PLCB1 (101092262): 1-phosphatidylinositol 4,5-bisphosphate phosphodiesterase beta-1 isoform X1 [K05858; EC 3.1.4.11]
* PLCB4 (101090005): 1-phosphatidylinositol 4,5-bisphosphate phosphodiesterase beta-4 isoform X1 [K05858; EC 3.1.4.11]
* GNA12 (101093316): guanine nucleotide-binding protein subunit alpha-12 [K04346]
* PTK2B (101091691): protein-tyrosine kinase 2-beta isoform X2 [K05871; EC 2.7.10.2]
* GNA13 (101087625): guanine nucleotide-binding protein subunit alpha-13 [K04639]
* PIK3CG (101096215): phosphatidylinositol 4,5-bisphosphate 3-kinase catalytic subunit gamma isoform isoform X1 [K21289; EC 2.7.1.153]
* PIK3R5 (101082354): phosphoinositide 3-kinase regulatory subunit 5 isoform X1 [K21290]
* PIK3R6 (101082104): phosphoinositide 3-kinase regulatory subunit 6 isoform X1 [K21290]
* CYTH3 (101080600): cytohesin-3 [K18441]
* CYTH1 (101082609): cytohesin-1 isoform X3 [K18441]
* CYTH2 (101089480): cytohesin-2 isoform X1 [K18441]
* CYTH4 (101096998): cytohesin-4 [K18441]
* 101098453: LOW QUALITY PROTEIN: guanine nucleotide-binding protein G(s) subunit alpha isoforms XLas [K04632]
* 102900772: neuroendocrine secretory protein 55 [K04632]
* ADCY1 (101101375): adenylate cyclase type 1 [K08041; EC 4.6.1.1]
* ADCY2 (101094327): adenylate cyclase type 2 isoform X1 [K08042; EC 4.6.1.1]
* ADCY3 (101088157): adenylate cyclase type 3 isoform X1 [K08043; EC 4.6.1.1]
* ADCY4 (101097735): adenylate cyclase type 4 [K08044; EC 4.6.1.1]
* ADCY5 (101100749): adenylate cyclase type 5 isoform X2 [K08045; EC 4.6.1.1]
* ADCY6 (101091211): adenylate cyclase type 6 isoform X2 [K08046; EC 4.6.1.1]
* ADCY7 (101094148): adenylate cyclase type 7 isoform X1 [K08047; EC 4.6.1.1]
* ADCY8 (101087555): adenylate cyclase type 8 isoform X1 [K08048; EC 4.6.1.1]
* ADCY9 (101095942): adenylate cyclase type 9 [K08049; EC 4.6.1.1]
* RAPGEF3 (101085387): rap guanine nucleotide exchange factor 3 isoform X1 [K08014]
* RAPGEF4 (101092955): rap guanine nucleotide exchange factor 4 isoform X3 [K04351]
* DNM1 (654421): dynamin-1 isoform X1 [K01528; EC 3.6.5.5]
* DNM3 (101090983): dynamin-3 isoform X1 [K01528; EC 3.6.5.5]
* DNM2 (101100788): dynamin-2 isoform X1 [K23484; EC 3.6.5.5]
